MapMan bin: RNA processing > organelle machinery > post-transcriptional gene expression regulation > plastidial mRNA processing factor (CRP1)
Species: Allium sativum
Database: MapMan bin assignment (PLAZA 5.0)
Identifier: 16.11.5.2
Parent bin: RNA processing > organelle machinery > post-transcriptional gene expression regulation

Genes assigned to this bin (1):
- Asa6G00358
